EMBL GEMs Capnocytophaga canimorsus Cc5: Nucleotide Metabolism
Organism: Capnocytophaga canimorsus Cc5
3 reactions and 3 genes.
The model file names no subsystems; reactions are grouped by the subsystem or pathway that their identifiers have in BiGG, VMH, KEGG or MetaCyc, so a group may be only a fragment of its pathway.

1. Adenylate kinase (Inorganic triphosphate) (ADK2), EC 2.7.4.3
   AMP + Inorganic triphosphate <-> ADP + Diphosphate  (cytosol)
   Genes: WP_013998273.1

2. CMP deaminase (CMPDAi), EC 3.5.4.12
   CMP + H+ + H2O -> Ammonium + UMP  (cytosol)
   Genes: WP_013997659.1

3. CTP synthase  NH3 (CTPS1), EC 6.3.4.2
   ATP + Ammonium + UTP -> ADP + CTP + 2 H+ + Phosphate  (cytosol)
   Genes: pyrG

Genes: WP_013998273.1, WP_013997659.1, pyrG